Pathway: Pentose and glucuronate interconversions - Clostridium bornimense
KEGG pathway clt00040
Organism: Clostridium bornimense (Prokaryotes > Bacteria > Clostridia > Clostridium)
Projected from a reference pathway through KEGG orthologs, so not all of it need apply to this organism.
Class: Metabolism > Carbohydrate metabolism

## Reactions
- UDP-glucose <=> UDP-glucuronate. UDP-glucose + H2O + 2 NAD+ <=> UDP-glucuronate + 2 NADH + 2 H+ (R00286, EC 1.1.1.22). Catalysed by UDPglucose 6-dehydrogenase: ywqF (CM240_2077).
- D-Glucose 1-phosphate => UDP-glucose. UTP + D-Glucose 1-phosphate <=> Diphosphate + UDP-glucose (R00289, EC 2.7.7.9). Catalysed by UTP--glucose-1-phosphate uridylyltransferase: gtaB (CM240_2046).
- Pectate => 4-(4-Deoxy-alpha-D-gluc-4-enuronosyl)-D-galacturonate. Pectate <=> 4-(4-Deoxy-alpha-D-gluc-4-enuronosyl)-D-galacturonate + Pectate (R02361, EC 4.2.2.2). Catalysed by pectate lyase: CM240_3152.
- D-Ribulose 5-phosphate <=> D-Xylulose 5-phosphate (R01529, EC 5.1.3.1). Catalysed by ribulose-phosphate 3-epimerase: rpe (CM240_1914).
